# ErbB signaling pathway - Paralichthys olivaceus (Japanese flounder)
KEGG pathway pov04012
Organism: Paralichthys olivaceus (Japanese flounder) (Eukaryotes > Animals > Fishes > other Teleostei)
Projected from a reference pathway through KEGG orthologs, so not all of it need apply to this organism.
Class: Environmental Information Processing > Signal transduction

The ErbB family of receptor tyrosine kinases (RTKs) couples binding of extracellular growth factor ligands to intracellular signaling pathways regulating diverse biologic responses, including proliferation, differentiation, cell motility, and survival. Ligand binding to the four closely related members of this RTK family -epidermal growth factor receptor (EGFR, also known as ErbB-1 or HER1), ErbB-2 (HER2), ErbB-3 (HER3), and ErbB-4 (HER4)-induces the formation of receptor homo- and heterodimers and the activation of the intrinsic kinase domain, resulting in phosphorylation on specific tyrosine residues (pY) within the cytoplasmic tail. Signaling effectors containing binding pockets for pY-containing peptides are recruited to activated receptors and induce the various signaling pathways. The Shc- and/or Grb2-activated mitogen-activated protein kinase (MAPK) pathway is a common target downstream of all ErbB receptors. Similarly, the phosphatidylinositol-3-kinase (PI-3K) pathway is directly or indirectly activated by most ErbBs. Several cytoplasmic docking proteins appear to be recruited by specific ErbB receptors and less exploited by others. These include the adaptors Crk, Nck, the phospholipase C gamma (PLCgamma), the intracellular tyrosine kinase Src, or the Cbl E3 ubiquitin protein ligase.

## Interactions and regulation (reference wiring, genes placed by orthology)
  Key: -> activation, -| inhibition, => induced expression, =| repressed expression, --- binding, -+- dissociation, ..> indirect effect, -/- lost interaction, ... state change.
  egf -> egfra/109645925 [EGFR]/109646791 [EGFR]
  egfra/109645925 [EGFR]/109646791 [EGFR] -> plcg1 group (plcg1, plcg2, 109635039 [PLCG1], 109644530 [PLCG1]); 109627022 [STAT5B]/109634198 [STAT5B]; crkl/109634381 [CRK]/109635835 [CRK]; shc1 group (shc1, shc2, shc3, shc4) (phosphorylation)
  egfra/109645925 [EGFR]/109646791 [EGFR] -> src; grb2b
  plcg1 group is linked to camk2b2 group (camk2b2, camk2g2, camk2d1, camk2d2, camk2b1, camk2a, 109643698 [CAMK2]) via D-myo-Inositol 1,4,5-trisphosphate
  plcg1 group is linked to prkcaa group (prkcaa, prkcbb, prkcg, 109638270 [PRKCB]) via Diacylglycerol
  src -> ptk2aa/109632156 [PTK2] (phosphorylation)
  crkl/109634381 [CRK]/109635835 [CRK] -> abl1/abl2
  shc1 group -> grb2b
  grb2b -> sos2/109646414 [SOS]
  sos2/109646414 [SOS] -> hrasa/kras/zgc:55558
  hrasa/kras/zgc:55558 -> braf/raf1a/araf
  braf/raf1a/araf -> map2k1/map2k2a (phosphorylation)
  map2k1/map2k2a -> mapk3/mapk1 (phosphorylation)
  mapk3/mapk1 -> myca/mych; elk1 (phosphorylation)
  grb2b -> gab1/109644474 [GAB1]
  gab1/109644474 [GAB1] -> pik3cd group (pik3cd, pik3cb, pik3r1, pik3r2, pik3r3b, 109639237 [PIK3CA_B_D], 109640251 [PIK3CA_B_D], 109642929 [PIK3CA_B_D], 109636617 [PIK3R1_2_3], 109646274 [PIK3R1_2_3])
  pik3cd group is linked to akt1 group (akt1, akt3a, akt2, akt3b, 109642071 [AKT]) via Phosphatidylinositol-3,4,5-trisphosphate
  akt1 group -> mtor (phosphorylation)
  akt1 group -| badb; gsk3ba; cdkn1bb/109632735 [CDKN1B]; cdkn1a/cdkn1d (phosphorylation)
  mtor -> rps6kb1a/rps6kb1b/109627373 [RPS6KB] (phosphorylation)
  mtor -| 109625956 [EIF4EBP1]/109638026 [EIF4EBP1] (phosphorylation)
  egfra/109645925 [EGFR]/109646791 [EGFR] -> plcg1 group; cbl/cblb/109635803 [CBL]; 109627022 [STAT5B]/109634198 [STAT5B]; crkl/109634381 [CRK]/109635835 [CRK] (phosphorylation)
  egfra/109645925 [EGFR]/109646791 [EGFR] -> src; grb2b
  egfra/109645925 [EGFR]/109646791 [EGFR] ..> nck1b/nck2a
  nck1b/nck2a -> pak2b group (pak2b, pak4, pak5, pak6, 109643219 [PAK2], 109628598 [PAK3], 109645342 [PAK6])
  pak2b group ..> map2k4b/map2k4a/map2k7
  map2k4b/map2k4a/map2k7 -> mapk10 group (mapk10, mapk9, mapk8b, mapk8a) (phosphorylation)
  mapk10 group -> jun; elk1 (phosphorylation)
  tgfa -> egfra/109645925 [EGFR]/109646791 [EGFR]
  areg -> egfra/109645925 [EGFR]/109646791 [EGFR]
  btc -> egfra/109645925 [EGFR]/109646791 [EGFR]; erbb4b
  erbb4b -> shc1 group (phosphorylation)
  erbb4b -> grb2b; pik3cd group
  erbb4b -> 109627022 [STAT5B]/109634198 [STAT5B] (phosphorylation)
  hbegfa -> egfra/109645925 [EGFR]/109646791 [EGFR]; erbb4b
  erbb2 -> shc1 group (phosphorylation)
  erbb2 -> grb2b
  the complex of erbb3a/erbb3b + erbb2 -> shc1 group (phosphorylation)
  the complex of erbb3a/erbb3b + erbb2 -> grb2b
  erbb3a/erbb3b -> pik3cd group
  nrg3b -> erbb4b
  nrg4 -> erbb4b
  the complex of erbb4b + erbb2 -> shc1 group (phosphorylation)
  the complex of erbb4b + erbb2 -> grb2b; pik3cd group

## Genes
  pik3cd (109630509): phosphatidylinositol 4,5-bisphosphate 3-kinase catalytic subunit delta isoform isoform X1 [K00922; EC 2.7.1.153]
  pik3cb (109634439): phosphatidylinositol 4,5-bisphosphate 3-kinase catalytic subunit beta isoform [K00922; EC 2.7.1.153]
  109639237: phosphatidylinositol 4,5-bisphosphate 3-kinase catalytic subunit alpha isoform [K00922; EC 2.7.1.153]
  109640251: phosphatidylinositol 4,5-bisphosphate 3-kinase catalytic subunit alpha isoform-like [K00922; EC 2.7.1.153]
  109642929: phosphatidylinositol 4,5-bisphosphate 3-kinase catalytic subunit alpha isoform-like [K00922; EC 2.7.1.153]
  109635039: 1-phosphatidylinositol 4,5-bisphosphate phosphodiesterase gamma-1-like [K01116; EC 3.1.4.11]
  plcg1 (109635202): 1-phosphatidylinositol 4,5-bisphosphate phosphodiesterase gamma-1 [K01116; EC 3.1.4.11]
  109644530: 1-phosphatidylinositol 4,5-bisphosphate phosphodiesterase gamma-1-like [K01116; EC 3.1.4.11]
  badb (109634873): bcl2-associated agonist of cell death [K02158]
  pik3r1 (109626360): phosphatidylinositol 3-kinase regulatory subunit alpha isoform X1 [K02649]
  109636617: phosphatidylinositol 3-kinase regulatory subunit gamma-like [K02649]
  pik3r2 (109638609): phosphatidylinositol 3-kinase regulatory subunit beta-like [K02649]
  pik3r3b (109642569): phosphatidylinositol 3-kinase regulatory subunit gamma [K02649]
  109646274: phosphatidylinositol 3-kinase regulatory subunit gamma-like isoform X1 [K02649]
  prkcaa (109627602): protein kinase C alpha type isoform X1 [K02677; EC 2.7.11.13]
  hrasa (109638968): GTPase HRas [K02833]
  gsk3ba (109631323): glycogen synthase kinase-3 beta isoform X1 [K03083; EC 2.7.11.26]
  sos2 (109636299): son of sevenless homolog 2 [K03099]
  109646414: son of sevenless [K03099]
  egf (109625474): pro-epidermal growth factor [K04357]
  109645925: melanoma receptor tyrosine-protein kinase-like [K04361; EC 2.7.10.1]
  egfra (109646379): epidermal growth factor receptor [K04361; EC 2.7.10.1]
  109646791: melanoma receptor tyrosine-protein kinase-like [K04361; EC 2.7.10.1]
  grb2b (109641399): growth factor receptor-bound protein 2 [K04364]
  braf (109637498): serine/threonine-protein kinase B-raf isoform X1 [K04365; EC 2.7.11.1]
  raf1a (109635227): RAF proto-oncogene serine/threonine-protein kinase isoform X1 [K04366; EC 2.7.11.1]
  map2k1 (109624327): dual specificity mitogen-activated protein kinase kinase 1 [K04368; EC 2.7.12.2]
  map2k2a (109625750): dual specificity mitogen-activated protein kinase kinase 2 isoform X1 [K04369; EC 2.7.12.2]
  mapk3 (109639504): mitogen-activated protein kinase 1-like [K04371; EC 2.7.11.24]
  mapk1 (109640677): mitogen-activated protein kinase 1 [K04371; EC 2.7.11.24]
  elk1 (109646087): ETS domain-containing protein Elk-3-like [K04375]
  myca (109629885): myc proto-oncogene protein [K04377]
  mych (109642921): transcriptional regulator Myc-2-like [K04377]
  pak2b (109625686): serine/threonine-protein kinase PAK 2 [K04410; EC 2.7.11.1]
  109643219: serine/threonine-protein kinase PAK 2-like isoform X1 [K04410; EC 2.7.11.1]
  map2k4b (109626687): dual specificity mitogen-activated protein kinase kinase 4-like [K04430; EC 2.7.12.2]
  map2k4a (109633989): dual specificity mitogen-activated protein kinase kinase 4-like [K04430; EC 2.7.12.2]
  map2k7 (109627519): dual specificity mitogen-activated protein kinase kinase 7 isoform X1 [K04431; EC 2.7.12.2]
  crkl (109626378): crk-like protein [K04438]
  109634381: C-crk adapter molecule crk [K04438]
  109635835: C-crk adapter molecule crk [K04438]
  mapk10 (109626434): mitogen-activated protein kinase 10 [K04440; EC 2.7.11.24]
  mapk9 (109626552): mitogen-activated protein kinase 9-like [K04440; EC 2.7.11.24]
  mapk8b (109626878): mitogen-activated protein kinase 8 isoform X1 [K04440; EC 2.7.11.24]
  mapk8a (109633007): mitogen-activated protein kinase 8-like isoform X1 [K04440; EC 2.7.11.24]
  jun (109625845): transcription factor AP-1-like [K04448]
  jun (109643961): transcription factor AP-1 [K04448]
  akt1 (109628065): RAC-alpha serine/threonine-protein kinase isoform X1 [K04456; EC 2.7.11.1]
  akt3a (109630907): RAC-gamma serine/threonine-protein kinase [K04456; EC 2.7.11.1]
  akt2 (109634602): RAC-beta serine/threonine-protein kinase [K04456; EC 2.7.11.1]
  akt3b (109641589): RAC-gamma serine/threonine-protein kinase-like [K04456; EC 2.7.11.1]
  109642071: RAC-beta serine/threonine-protein kinase-like [K04456; EC 2.7.11.1]
  camk2b2 (109626490): calcium/calmodulin-dependent protein kinase type II subunit beta isoform X1 [K04515; EC 2.7.11.17]
  camk2g2 (109633197): calcium/calmodulin-dependent protein kinase type II subunit gamma isoform X1 [K04515; EC 2.7.11.17]
  camk2d1 (109637646): calcium/calmodulin-dependent protein kinase type II delta 1 chain isoform X1 [K04515; EC 2.7.11.17]
  camk2d2 (109637852): calcium/calmodulin-dependent protein kinase type II subunit delta-like isoform X1 [K04515; EC 2.7.11.17]
  camk2b1 (109641257): calcium/calmodulin-dependent protein kinase type II subunit beta-like [K04515; EC 2.7.11.17]
  camk2a (109643417): calcium/calmodulin-dependent protein kinase type II subunit alpha-like [K04515; EC 2.7.11.17]
  109643698: calcium/calmodulin-dependent protein kinase type II subunit gamma-like [K04515; EC 2.7.11.17]
  109627373: ribosomal protein S6 kinase beta-2-like [K04688; EC 2.7.11.1]
  rps6kb1a (109628582): ribosomal protein S6 kinase beta-1 isoform X1 [K04688; EC 2.7.11.1]
  rps6kb1b (109643323): ribosomal protein S6 kinase beta-1-like [K04688; EC 2.7.11.1]
  cbl (109630213): E3 ubiquitin-protein ligase CBL [K04707; EC 2.3.2.27]
  109635803: E3 ubiquitin-protein ligase CBL-like [K04707; EC 2.3.2.27]
  erbb2 (109641267): receptor tyrosine-protein kinase erbB-2 [K05083; EC 2.7.10.1]
  erbb3a (109628857): receptor tyrosine-protein kinase erbB-3-like isoform X1 [K05084; EC 2.7.10.1]
  erbb3b (109635017): receptor tyrosine-protein kinase erbB-3-like isoform X1 [K05084; EC 2.7.10.1]
  erbb4b (109631409): receptor tyrosine-protein kinase erbB-4 isoform X1 [K05085; EC 2.7.10.1]
  nrg3b (109626626): neuregulin 3 [K05457]
  nrg4 (109624256): neuregulin 4 [K05458]
  src (109635513): proto-oncogene tyrosine-protein kinase Src [K05704; EC 2.7.10.2]
  109632156: LOW QUALITY PROTEIN: focal adhesion kinase 1-like [K05725; EC 2.7.10.2]
  ptk2aa (109638831): focal adhesion kinase 1 isoform X1 [K05725; EC 2.7.10.2]
  109628598: serine/threonine-protein kinase PAK 3 isoform X1 [K05733; EC 2.7.11.1]
  pak4 (109640139): serine/threonine-protein kinase PAK 4 [K05734; EC 2.7.11.1]
  pak6 (109627834): serine/threonine-protein kinase PAK 6 [K05735; EC 2.7.11.1]
  109645342: serine/threonine-protein kinase PAK 6-like [K05735; EC 2.7.11.1]
  pak5 (109632382): serine/threonine-protein kinase PAK 5 isoform X1 [K05736; EC 2.7.11.1]
  plcg2 (109641214): 1-phosphatidylinositol 4,5-bisphosphate phosphodiesterase gamma-2 [K05859; EC 3.1.4.11]
  shc1 (109633454): SHC-transforming protein 1 isoform X1 [K06279]
  abl1 (109626307): tyrosine-protein kinase ABL1-like isoform X1 [K06619; EC 2.7.10.2]
  cdkn1bb (109624669): cyclin-dependent kinase inhibitor 1B [K06624]
  109632735: cyclin-dependent kinase inhibitor 1B-like [K06624]
  cdkn1a (109629024): LOW QUALITY PROTEIN: cyclin-dependent kinase inhibitor 1-like [K06625]
  cdkn1d (109632907): cyclin-dependent kinase inhibitor 1-like [K06625]
  mtor (109630582): serine/threonine-protein kinase mTOR [K07203; EC 2.7.11.1]
  mtor (109630754): serine/threonine-protein kinase mTOR [K07203; EC 2.7.11.1]
  109625956: eukaryotic translation initiation factor 4E-binding protein 1-like [K07205]
  109638026: eukaryotic translation initiation factor 4E-binding protein 2-like [K07205]
  nck1b (109629668): NCK adaptor protein 1 [K07365]
  kras (109624348): GTPase KRas isoform X1 [K07827]
  zgc:55558 (109641467): GTPase HRas-like [K07827]
  hbegfa (109625710): proheparin-binding EGF-like growth factor [K08523]
  tgfa (109638459): transforming growth factor, alpha [K08774]
  araf (109633665): serine/threonine-protein kinase A-Raf-like [K08845; EC 2.7.11.1]
  abl2 (109625699): Abelson tyrosine-protein kinase 2-like isoform X1 [K08887; EC 2.7.10.2]
  gab1 (109638323): GRB2-associated-binding protein 1 [K09593]
  109644474: GRB2-associated-binding protein 1 [K09593]
  areg (109637050): proheparin-binding EGF-like growth factor [K09782]
  btc (109626502): probetacellulin-like [K09783]
  109627022: signal transducer and activator of transcription 5B-like isoform X1 [K11224]
  109634198: signal transducer and activator of transcription 5B-like [K11224]
  shc2 (109625730): SHC-transforming protein 2 isoform X1 [K17447]
  shc3 (109642612): SHC-transforming protein 3-like isoform X1 [K17448]
  shc4 (109637245): SHC-transforming protein 4 [K17449]
  109638270: protein kinase C beta type isoform X1 [K19662; EC 2.7.11.13]
  prkcbb (109639494): protein kinase C beta type-like [K19662; EC 2.7.11.13]
  prkcg (109633056): protein kinase C gamma type-like [K19663; EC 2.7.11.13]
  nck2a (109637996): NCK adaptor protein 2 [K19862]
  cblb (109628744): E3 ubiquitin-protein ligase CBL-B [K22517; EC 2.3.2.27]
